A KEGG organism pathway
Organism: Emticicia oligotrophica (Prokaryotes > Bacteria > Bacteroidota > Emticicia)
Derived from the reference map by orthology, which does not show that the pathway is active here.
Only part of this genome's gene assignments is listed here.

## Genes
* Emtol_1434: dihydrofolate reductase region [K00287; EC 1.5.1.3]
* Emtol_3653: methionine synthase [K00548; EC 2.1.1.13]
* Emtol_3428: Thymidylate synthase [K00560; EC 2.1.1.45]
* Emtol_2706: glycine hydroxymethyltransferase [K00600; EC 2.1.2.1]
* Emtol_2165: 5-formyltetrahydrofolate cyclo-ligase [K01934; EC 6.3.3.2]

Name of this pathway: Folate transport and metabolism - Emticicia oligotrophica
KEGG pathway eol04981
Class: Organismal Systems > Digestive system
